Pathway: Bacterial chemotaxis - Campylobacter pinnipediorum
KEGG pathway cpin02030
Organism: Campylobacter pinnipediorum (Prokaryotes > Bacteria > Campylobacterota > Campylobacter)
The steps and any description are KEGG's general ones. This genome's genes are matched to them by orthology.
Class: Cellular Processes > Cell motility

Chemotaxis is the process by which cells sense chemical gradients in their environment and then move towards more favorable conditions. In chemotaxis, events at the receptors control autophosphorylation of the CheA histidine kinase, and the phosphohistidine is the substrate for the response regulator CheY, which catalyzes the transfer of the phosphoryl group to a conserved aspartate. The resulting CheY-P can interact with the switch mechanism in the motor. This interaction causes a change in behavior, such as in direction or speed of rotation of flagella.

Interactions and regulation (reference wiring, genes placed by orthology)
* cheA activates cheY, cheB' and cheV by phosphorylation.
* cheB' activates and inhibits CPIN18020_0796 [mcp] group (CPIN18020_0796 [mcp], CPIN18020_0117 [mcp], CPIN18020_0118 [mcp], CPIN18020_1674 [mcp]) by demethylation.
* CPIN18020_0796 [mcp] group activates the complex of cheW + cheA.
* cheY acts indirectly on the complex of fliY/fliN + fliM + fliG.
* The complex of fliY/fliN + fliM + fliG acts indirectly on the complex of motP + motS/CPIN18020_1099 [motB].
* cheR activates and inhibits CPIN18020_0796 [mcp] group by methylation.
* fliY/fliN inhibits cheY by dephosphorylation.

Genes
* CPIN18020_0796: Cache sensor-containing MCP-domain signal transduction protein [K03406]
* CPIN18020_0117: Cache sensor-containing MCP-domain signal transduction protein [K03406]
* CPIN18020_0118: Cache sensor-containing MCP-domain signal transduction protein [K03406]
* CPIN18020_1674: Cache sensor-containing MCP-domain signal transduction protein [K03406]
* cheA (CPIN18020_1484): chemotaxis sensory histidine kinase [K03407; EC 2.7.13.3]
* cheW (CPIN18020_1483): purine-binding chemotaxis protein CheW [K03408]
* cheY (CPIN18020_1226): chemotaxis regulatory protein [K03413]
* cheB' (CPIN18020_1115): MCP protein-glutamate methylesterase [K03412; EC 3.1.1.61, 3.5.1.44]
* cheV (CPIN18020_1485): chemotaxis signal transduction protein CheV [K03415]
* cheR (CPIN18020_1116): MCP protein methyltransferase [K00575; EC 2.1.1.80]
* fliG (CPIN18020_1472): flagellar motor switch protein [K02410]
* fliM (CPIN18020_1145): flagellar motor switch protein [K02416]
* fliY (CPIN18020_1146): flagellar motor switch protein [K02417]
* fliN (CPIN18020_1336): flagellar motor switch protein [K02417]
* motP (CPIN18020_1028): flagellar motor protein [K02556]
* motS (CPIN18020_1027): flagellar motor protein [K02557]
* CPIN18020_1099: putative protein (OmpA/MotB domain) [K02557]
